2-deoxy-D-ribose 1-phosphate degradation in Filifactor alocis ATCC 35896

Class: Carbohydrate degradation. Proteins placed by automatic annotation (unreviewed entries).

Sub-pathway: D-glyceraldehyde 3-phosphate and acetaldehyde from 2-deoxy-alpha-D-ribose 1-phosphate
Step 2 of 2: deoxyribose-phosphate aldolase (EC 4.1.2.4). Genes: deoC (HMPREF0389_01009, D6GQN4)
  2-deoxy-D-ribose 5-phosphate = D-glyceraldehyde 3-phosphate + acetaldehyde [RHEA:12821]
